Organism: Pitta sordida. Proteins placed by automatic annotation (unreviewed entries).

Other members. Genes: Th (PITSOR_R02378, A0A851F7U9)

Pathway: dopamine biosynthesis (catecholamine biosynthesis) in Pitta sordida.
